MapMan bin: Protein biosynthesis > organelle machinery > mitochondrial ribosome biogenesis
Species: Zea mays
Database: MapMan bin assignment (MapMan store resource 537)
Identifier: 17.6.1
Parent bin: Protein biosynthesis > organelle machinery
Child terms with annotated genes: Protein biosynthesis > organelle machinery > mitochondrial ribosome biogenesis > mitochondrial ribosome docking (3); Protein biosynthesis > organelle machinery > mitochondrial ribosome biogenesis > large ribosomal subunit proteome (63); Protein biosynthesis > organelle machinery > mitochondrial ribosome biogenesis > small ribosomal subunit proteome (67); Protein biosynthesis > organelle machinery > mitochondrial ribosome biogenesis > mitochondrial ribosome-associated proteins (2); Protein biosynthesis > organelle machinery > mitochondrial ribosome biogenesis > mitochondrial tRNA import system (3)

Protein biosynthesis > organelle machinery > mitochondrial ribosome biogenesis > mitochondrial ribosome docking (3):
- LOC100501079 (LETM1-like protein)
- LOC103627398 (mitochondrial proton/calcium exchanger protein)
- LOC103646271 (mitochondrial proton/calcium exchanger protein)

Protein biosynthesis > organelle machinery > mitochondrial ribosome biogenesis > large ribosomal subunit proteome (63):
LOC100304027 LOC100216725 LOC100274533 LOC100191826 LOC100191814 LOC100280565 LOC100284384 LOC100280943 LOC103639698 LOC100282104 LOC100273323 LOC100276733 LOC100272629 LOC100272832 LOC100194209 LOC100282718 LOC100273719 LOC100502525 Zm00001d020015 LOC100274849 LOC103641175 LOC100279960 Zm00001d023308 LOC100283952 Zm00001d043541
LOC100274625 LOC100281274 Zm00001d031541 LOC100193664 LOC100282534 LOC100274437 LOC100382712 LOC100285698 LOC100381882 LOC103629793 LOC100280558 Zm00001d010968 LOC100384299 LOC542547 LOC100276972 LOC100285345 LOC100278182 LOC100282763 LOC100282391 Zm00001d041065 LOC100279464 LOC100284119 LOC100304347 q6r9i9 LOC100194267
LOC100274273 Zm00001d045001 LOC100283916 LOC100191689 LOC100283328 LOC100274018 LOC100282366 LOC100285956 LOC100278608 LOC100286104 LOC100191780 LOC101027115 LOC103648537

Protein biosynthesis > organelle machinery > mitochondrial ribosome biogenesis > small ribosomal subunit proteome (67):
grmzm5g849223, grmzm5g851130, grmzm5g861791, grmzm5g881135, grmzm5g887290, grmzm5g890451, LOC100191266, LOC100191497, LOC100191780, LOC100191958, LOC100192898, LOC100193771, LOC100194399, LOC100216648, LOC100216913, LOC100273039, LOC100273462, LOC100273480, LOC100274313, LOC100274728, LOC100276004, LOC100276267, LOC100276559, LOC100276754, LOC100277200,
LOC100277329, LOC100277572, LOC100277624, LOC100278442, LOC100281473, LOC100282151, LOC100282480, LOC100283187, LOC100283761, LOC100285614, LOC100286363, LOC100303826, LOC100303930, LOC100382650, LOC100383318, LOC100384409, LOC100501202, LOC101202700, LOC103633079, LOC103636586, LOC103643027, LOC103645763, LOC109939341, LOC541869, q6r978,
q6r996, q6r9a4, q6r9a6, q6r9d3, q6r9f5, q6r9n5, Zm00001d002886, Zm00001d002887, Zm00001d004058, Zm00001d007583, Zm00001d012323, Zm00001d014711, Zm00001d035265, Zm00001d037647, Zm00001d041187, Zm00001d049649, Zm00001d052009

Protein biosynthesis > organelle machinery > mitochondrial ribosome biogenesis > mitochondrial ribosome-associated proteins (2):
- LOC100274849 (uncharacterized LOC100274849)
- LOC100284867 (GTPase family protein)

Protein biosynthesis > organelle machinery > mitochondrial ribosome biogenesis > mitochondrial tRNA import system (3):
LOC100284326, LOC100280473, LOC100193860
